Pentose and glucuronate interconversions - Diaphorobacter sp. HDW4A
KEGG pathway dih00040
Organism: Diaphorobacter sp. HDW4A (Prokaryotes > Bacteria > Betaproteobacteria > Diaphorobacter)
Derived from the reference map by orthology, which does not show that the pathway is active here.
Class: Metabolism > Carbohydrate metabolism

Reactions
* UDP-glucose <=> UDP-glucuronate. UDP-glucose + H2O + 2 NAD+ <=> UDP-glucuronate + 2 NADH + 2 H+ (R00286, EC 1.1.1.22). Catalysed by UDPglucose 6-dehydrogenase: G7047_01275.
* D-Glucose 1-phosphate => UDP-glucose. UTP + D-Glucose 1-phosphate <=> Diphosphate + UDP-glucose (R00289, EC 2.7.7.9). Catalysed by UTP--glucose-1-phosphate uridylyltransferase: galU (G7047_15365).
* D-Tagaturonate => D-Altronate. D-Altronate + NAD+ <=> D-Tagaturonate + NADH + H+ (R02555, EC 1.1.1.58). Catalysed by tagaturonate reductase: G7047_29725.
* 3-Dehydro-L-gulonate => 3-Dehydro-L-gulonate 6-phosphate. 3-Dehydro-L-gulonate + ATP <=> 3-Dehydro-L-gulonate 6-phosphate + ADP (R07127, EC 2.7.1.53). Catalysed by L-xylulokinase: G7047_28775.
* L-Xylulose <=> L-Xylulose 5-phosphate. ATP + L-Xylulose <=> ADP + L-Xylulose 5-phosphate (R01901, EC 2.7.1.53). Catalysed by L-xylulokinase: G7047_28775.
* 2,5-Dioxopentanoate => 2-Oxoglutarate. 2,5-Dioxopentanoate + NAD+ + H2O <=> 2-Oxoglutarate + NADH + H+ (R11768, EC 1.2.1.-). Catalysed by alpha-ketoglutaric semialdehyde dehydrogenase: G7047_04690.
* D-Ribulose 5-phosphate <=> D-Xylulose 5-phosphate (R01529, EC 5.1.3.1). Catalysed by ribulose-phosphate 3-epimerase: rpe (G7047_20795).
